EMBL GEMs Acetobacter orientalis 21F 2: Arginine and proline metabolism
Organism: Acetobacter orientalis 21F 2
32 reactions and 26 genes.
The model file names no subsystems; reactions are grouped by the subsystem or pathway that their identifiers have in BiGG, VMH, KEGG or MetaCyc, so a group may be only a fragment of its pathway.

- N2-Acetyl-L-ornithine + H2O => Acetate + Ornithine in the cytosol. Acetylornithine deacetylase (EC 3.5.1.16), encoded by WP_048841870.1.
- Carbamoyl phosphate + Ornithine <=> L-Citrulline + H+ + Phosphate in the cytosol. Ornithine carbamoyltransferase (EC 2.1.3.3), encoded by WP_048842142.1.
- L-Aspartate + ATP + L-Citrulline => AMP + N(omega)-(L-Arginino)succinate + H+ + Diphosphate in the cytosol. Argininosuccinate synthase (EC 6.3.4.5), encoded by WP_048841200.1.
- N(omega)-(L-Arginino)succinate <=> L-Arginine + Fumarate in the cytosol. Argininosuccinate lyase (EC 4.3.2.1), encoded by WP_048841055.1.
- L-Arginine + H+ => Agmatine + CO2 in the cytosol. Arginine decarboxylase (EC 4.1.1.19), no gene assigned.
- Agmatine + H2O => Putrescine + Urea in the cytosol. Agmatinase (EC 3.5.3.11), encoded by WP_048841029.1.
- S-Adenosylmethioninamine + Putrescine => 5-Methylthioadenosine + H+ + Spermidine in the cytosol. Spermidine synthase (EC 2.5.1.16), encoded by WP_048842242.1.
- 5-Methylthioadenosine + Phosphate => Adenine + 5-Methylthio-5-deoxy-D-ribose 1-phosphate in the cytosol. 5  methylthioadenosine phosphorylase (EC 2.4.2.28), encoded by WP_048840476.1.
- 5-Methylthio-5-deoxy-D-ribose 1-phosphate <=> 5-Methylthio-5-deoxy-D-ribulose 1-phosphate in the cytosol. 5-methylthioribose-1-phosphate isomerase (EC 5.3.1.23), encoded by WP_048840862.1 or WP_048842174.1.
- 5-Methylthio-5-deoxy-D-ribulose 1-phosphate => H2O + 2,3-diketo-5-methylthio-1-phosphopentane in the cytosol. 5-Methylthio-5-deoxy-D-ribulose 1-phosphate dehydratase (EC 4.2.1.109), no gene assigned.
- H2O + O2 + 2,3-diketo-5-methylthio-1-phosphopentane => Formate + 2 H+ + Phosphate + 2-keto-4-methylthiobutyrate in the cytosol. 2,3-diketo-5-methylthio-1-phosphopentane degradation reaction, no gene assigned.
- L-Glutamate + 2-keto-4-methylthiobutyrate => 2-Oxoglutarate + L-Methionine in the cytosol. 2-keto-4-methylthiobutyrate transamination (EC 2.6.1.5, 2.6.1.57), encoded by WP_084594466.1.
- 4-Aminobutanoate + 2-Oxoglutarate => L-Glutamate + Succinic semialdehyde in the cytosol. 4-aminobutyrate transaminase (EC 2.6.1.19), encoded by WP_048841378.1 or WP_048842141.1.
- Acetyl-CoA + L-Glutamate => N-Acetyl-L-glutamate + Coenzyme A + H+ in the cytosol. N-acetylglutamate synthase (EC 2.3.1.1), encoded by argJ [WP_048840786_1].
- N-Acetyl-L-glutamate + ATP => N-Acetyl-L-glutamyl 5-phosphate + ADP in the cytosol. Acetylglutamate kinase (EC 2.7.2.8), encoded by argB [WP_048840527_1].
- N-Acetyl-L-glutamate 5-semialdehyde + Nicotinamide adenine dinucleotide phosphate + Phosphate <=> N-Acetyl-L-glutamyl 5-phosphate + H+ + Nicotinamide adenine dinucleotide phosphate - reduced in the cytosol. N-acetyl-g-glutamyl-phosphate reductase (EC 1.2.1.38), encoded by WP_048841460.1.
- N2-Acetyl-L-ornithine + 2-Oxoglutarate <=> N-Acetyl-L-glutamate 5-semialdehyde + L-Glutamate in the cytosol. Acetylornithine transaminase (EC 2.6.1.11), encoded by WP_048842141.1.
- N-Acetyl-L-glutamate 5-semialdehyde + H2O => Acetate + L-Glutamate 5-semialdehyde in the cytosol. N-acetylornithine deacetylase, encoded by WP_048841870.1.
- L-Glutamate 5-semialdehyde => 1-Pyrroline-5-carboxylate + H+ + H2O in the cytosol. L-glutamate 5-semialdehyde dehydratase (spontaneous), spontaneous (no gene).
- 1-Pyrroline-5-carboxylate + 2 H2O + Nicotinamide adenine dinucleotide => L-Glutamate + H+ + Nicotinamide adenine dinucleotide - reduced in the cytosol. 1-pyrroline-5-carboxylate dehydrogenase (EC 1.5.1.12), encoded by WP_084594473.1.
- ATP + L-Glutamate => ADP + L-Glutamate 5-phosphate in the cytosol. Glutamate 5-kinase (EC 2.7.2.11), encoded by WP_048840965.1.
- L-Glutamate 5-phosphate + H+ + Nicotinamide adenine dinucleotide phosphate - reduced => L-Glutamate 5-semialdehyde + Nicotinamide adenine dinucleotide phosphate + Phosphate in the cytosol. Glutamate-5-semialdehyde dehydrogenase (EC 1.2.1.41), encoded by WP_048841389.1.
- L-Glutamate 5-phosphate + H+ + Nicotinamide adenine dinucleotide - reduced => L-Glutamate 5-semialdehyde + Nicotinamide adenine dinucleotide + Phosphate in the cytosol. Glutamate 5 semialdehyde dehydrogenase (EC 1.2.1.41), encoded by WP_048841389.1.
- 1-Pyrroline-5-carboxylate + 2 H+ + Nicotinamide adenine dinucleotide phosphate - reduced => Nicotinamide adenine dinucleotide phosphate + L-Proline in the cytosol. Pyrroline-5-carboxylate reductase (EC 1.5.1.2), encoded by WP_048840794.1.
- Flavin adenine dinucleotide oxidized + L-Proline => 1-Pyrroline-5-carboxylate + Flavin adenine dinucleotide reduced + H+ in the cytosol. Proline dehydrogenase (EC 1.5.99.8), encoded by WP_084594473.1.
- H2O + Nicotinamide adenine dinucleotide + Succinic semialdehyde => 2 H+ + Nicotinamide adenine dinucleotide - reduced + Succinate in the cytosol. Succinate-semialdehyde dehydrogenase (NAD) (EC 1.2.1.24), encoded by WP_048840885.1 or WP_048841431.1.
- H2O + Nicotinamide adenine dinucleotide phosphate + Succinic semialdehyde => 2 H+ + Nicotinamide adenine dinucleotide phosphate - reduced + Succinate in the cytosol. Succinate-semialdehyde dehydrogenase (NADP) (EC 1.2.1.79), encoded by WP_048839886.1 or WP_048840885.1 or WP_048841431.1.
- 3 H2O + 2 Nicotinamide adenine dinucleotide + 2,3-diketo-5-methylthio-1-phosphopentane => Formate + 4 H+ + 2 Nicotinamide adenine dinucleotide - reduced + Phosphate + 2-keto-4-methylthiobutyrate in the cytosol. 2,3-diketo-5-methylthio-1-phosphopentane degradation reaction, no gene assigned.
- H+ + Ornithine => CO2 + Putrescine in the cytosol. Ornithine Decarboxylase (EC 4.1.1.17), encoded by ACZKOO_RS07695 [WP_048840419_1].
- S-Adenosyl-L-methionine + H+ => S-Adenosylmethioninamine + CO2 in the cytosol. Adenosylmethionine decarboxylase (EC 4.1.1.50), encoded by speD [WP_048842243_1].
- 2 ATP + L-Glutamine + H2O + Bicarbonate => 2 ADP + Carbamoyl phosphate + L-Glutamate + 2 H+ + Phosphate in the cytosol. Carbamoyl-phosphate synthase (glutamine-hydrolysing) (EC 6.3.5.5), encoded by WP_048841230.1 or WP_048841231.1 or (WP_048841230.1 and WP_048841231.1).
- 5-Methylthio-D-ribose + ATP => ADP + H+ + 5-Methylthio-5-deoxy-D-ribose 1-phosphate in the cytosol. 5-methylthioribose kinase (EC 2.7.1.100), encoded by WP_048840862.1.